A KEGG organism pathway
Organism: Wansuia hejianensis (Prokaryotes > Bacteria > Clostridia > Wansuia)
Projected from a reference pathway through KEGG orthologs, so not all of it need apply to this organism.

[Genes]
H9Q79_09860: AMP-binding protein [K01897; EC 6.2.1.3]
nudC (H9Q79_07205): NAD(+) diphosphatase [K03426; EC 3.6.1.22]
H9Q79_04345: NADP-dependent isocitrate dehydrogenase [K00031; EC 1.1.1.42]
H9Q79_01565: superoxide dismutase [K04564; EC 1.15.1.1]

The pathway described above: Peroxisome - Wansuia hejianensis
KEGG pathway whj04146
Class: Cellular Processes > Transport and catabolism
